DTTP biosynthesis in Catenaria anguillulae PL171

Class: Pyrimidine metabolism. Proteins placed by automatic annotation (unreviewed entries).

Other members. Genes: BCR44DRAFT_1422919 (A0A1Y2I3Q1)
